Organism: Zea mays
Source: MapMan bin assignment (PLAZA 5.0)

Substrate adaptor of SCF ubiquitin ligase (8):
- LOC100278846 (Protein AUXIN SIGNALING F-BOX 3)
- LOC103635896 (transport inhibitor response 1-like protein Os05g0150500)
- LOC100381660 (F-box protein FBX14)
- LOC103631829 (F-box protein FBX14)
- LOC100216731 (Protein AUXIN SIGNALING F-BOX 3)
- LOC100383174 (F-box protein FBX14)
- LOC100281739 (transport inhibitor response 1 protein)
- Zm00001eb255540

Transcriptional repressor (42):
- LOC100194253 (uncharacterized LOC100194253)
- LOC103634643 (auxin-responsive protein IAA4)
- LOC100192924 (uncharacterized LOC100192924)
- LOC100285207 (uncharacterized LOC100285207)
- LOC100304074 (IAA19 - auxin-responsive Aux/IAA family member)
- LOC100274580 (uncharacterized LOC100274580)
- LOC100281448 (IAA9 - auxin-responsive Aux/IAA family member)
- LOC100273242 (uncharacterized LOC100273242)
- LOC100280783 (uncharacterized LOC100280783)
- LOC100286028 (uncharacterized LOC100286028)
- Zm00001eb411480
- LOC103642136 (auxin-responsive protein IAA33)
- LOC100283620 (uncharacterized LOC100283620)
- LOC107522023 (Auxin-responsive protein IAA29)
- LOC100272504 (uncharacterized LOC100272504)
- LOC100216870 (uncharacterized LOC100216870)
- LOC100284944 (IAA19 - auxin-responsive Aux/IAA family member)
- LOC100279375 (uncharacterized LOC100279375)
- LOC103650054 (auxin-responsive protein IAA4)
- Zm00001eb028260
- LOC100191581 (IAA17-auxin-responsive Aux/IAA family member)
- LOC100285214 (uncharacterized LOC100285214)
- LOC100273821 (uncharacterized LOC100273821)
- Zm00001eb284950
- LOC100283579 (IAA13 - auxin-responsive Aux/IAA family member)
- LOC100282670 (uncharacterized LOC100282670)
- LOC103652898 (putative auxin-responsive protein IAA29)
- LOC100284262 (uncharacterized LOC100284262)
- LOC100283352 (IAA7 - auxin-responsive Aux/IAA family member)
- LOC100381959 (uncharacterized LOC100381959)
- Zm00001eb053930
- Zm00001eb156910
- Zm00001eb109180
- LOC100280600 (IAA24 - auxin-responsive Aux/IAA family member)
- LOC100274141 (uncharacterized LOC100274141)
- LOC100284398 (IAA16 - auxin-responsive Aux/IAA family member)
- LOC100284259 (uncharacterized LOC100284259)
- Zm00001eb288530
- LOC100274569 (uncharacterized LOC100274569)
- LOC100193444 (uncharacterized LOC100193444)
- LOC100193994 (uncharacterized LOC100193994)
- Zm00001eb395730

Transcriptional co-repressor (5):
LOC100381576, LOC103634695, LOC100276114, LOC100193888, LOC103649954

Mediator (3):
LOC103626415 LOC103642400 LOC103626605

MapMan bin: Phytohormone action > auxin > perception and signal transduction
Identifier: 11.2.2
Parent bin: Phytohormone action > auxin
Child terms with annotated genes: Phytohormone action > auxin > perception and signal transduction > substrate adaptor of SCF ubiquitin ligase (TIR1/AFB) (8); Phytohormone action > auxin > perception and signal transduction > transcriptional repressor (IAA/AUX) (42); Phytohormone action > auxin > perception and signal transduction > transcriptional co-repressor (TPL/TPR) (5); Phytohormone action > auxin > perception and signal transduction > signal mediator (ARF7/ARF19) (3)
